Trehalose biosynthesis in Actinoplanes missouriensis 431

Class: Glycan biosynthesis. Proteins placed by automatic annotation (unreviewed entries).

Member: trehalose-phosphatase (EC 3.1.3.12). Genes: AMIS_74340 (I0HI17)
  alpha,alpha-trehalose 6-phosphate + H2O = alpha,alpha-trehalose + phosphate [RHEA:23420]
Other members. Genes: AMIS_63880 (I0HF21)
